Pathway: Integrated stress response (ISR) signaling pathway - Subtercola endophyticus
KEGG pathway suba04156
Organism: Subtercola endophyticus (Prokaryotes > Bacteria > Actinomycetota > Subtercola)
Genes are placed on KEGG's reference pathway by orthology. The organism may not use every step.
Class: Cellular Processes > Cell growth and death

Genes:
* LQ955_03850: tRNA-Met [K14230]
* LQ955_05195: tRNA-Ile [K14230]
* LQ955_13355: tRNA-Met [K14230]
* dnaK (LQ955_14570): molecular chaperone DnaK [K04043]
* groL (LQ955_02025): chaperonin GroEL [K04077; EC 5.6.1.7]
